Organism: Micromonospora echinospora. Proteins placed by automatic annotation (unreviewed entries).

Sub-pathway: alpha-ribazole from 5,6-dimethylbenzimidazole
Step 1 of 2: nicotinate-nucleotide--dimethylbenzimidazole phosphoribosyltransferase (EC 2.4.2.21). Genes: cobT (GA0070618_3360, A0A1C4XVM4)
  5,6-dimethylbenzimidazole + nicotinate beta-D-ribonucleotide = alpha-ribazole 5'-phosphate + nicotinate + H(+) [RHEA:11196]

Pathway: alpha-ribazole biosynthesis (nucleoside biosynthesis) in Micromonospora echinospora.
